Pathway: Phenylalanine, tyrosine and tryptophan biosynthesis - Liberibacter crescens
KEGG pathway lcc00400
Organism: Liberibacter crescens (Prokaryotes > Bacteria > Alphaproteobacteria > Liberibacter)
Derived from the reference map by orthology, which does not show that the pathway is active here.
Class: Metabolism > Amino acid metabolism

[Tryptophan biosynthesis, chorismate => tryptophan (module M00023, complete in this genome)]
1. Chorismate => Anthranilate. Chorismate + Ammonia <=> Anthranilate + Pyruvate + H2O (R00985, EC 4.1.3.27). Catalysed by anthranilate synthase component I: B488_13120; anthranilate synthase component II: B488_13110. Alternatively: Chorismate + L-Glutamine <=> Anthranilate + Pyruvate + L-Glutamate (R00986, EC 4.1.3.27). Catalysed by anthranilate synthase component I: B488_13120; anthranilate synthase component II: B488_13110.
2. Anthranilate <=> N-(5-Phospho-D-ribosyl)anthranilate. N-(5-Phospho-D-ribosyl)anthranilate + Diphosphate <=> Anthranilate + 5-Phospho-alpha-D-ribose 1-diphosphate (R01073, EC 2.4.2.18). Catalysed by anthranilate phosphoribosyltransferase: B488_13100.
3. N-(5-Phospho-D-ribosyl)anthranilate <=> 1-(2-Carboxyphenylamino)-1-deoxy-D-ribulose 5-phosphate (R03509, EC 5.3.1.24). Catalysed by indole-3-glycerol phosphate synthase / phosphoribosylanthranilate isomerase: B488_13090.
4. 1-(2-Carboxyphenylamino)-1-deoxy-D-ribulose 5-phosphate <=> Indoleglycerol phosphate. 1-(2-Carboxyphenylamino)-1-deoxy-D-ribulose 5-phosphate <=> Indoleglycerol phosphate + CO2 + H2O (R03508, EC 4.1.1.48). Catalysed by indole-3-glycerol phosphate synthase / phosphoribosylanthranilate isomerase: B488_13090.
5. Indoleglycerol phosphate <=> L-Tryptophan. L-Serine + Indoleglycerol phosphate <=> L-Tryptophan + D-Glyceraldehyde 3-phosphate + H2O (R02722, EC 4.2.1.20). Catalysed by tryptophan synthase alpha chain: B488_13070; tryptophan synthase beta chain: B488_13080.

[Shikimate pathway, phosphoenolpyruvate + erythrose-4P => chorismate (module M00022, partly present)]
1. Phosphoenolpyruvate + D-Erythrose 4-phosphate => 2-Dehydro-3-deoxy-D-arabino-heptonate 7-phosphate. Phosphoenolpyruvate + D-Erythrose 4-phosphate + H2O <=> 2-Dehydro-3-deoxy-D-arabino-heptonate 7-phosphate + Orthophosphate (R01826, EC 2.5.1.54). Catalysed by 3-deoxy-7-phosphoheptulonate synthase: B488_07360.
2. 2-Dehydro-3-deoxy-D-arabino-heptonate 7-phosphate => 3-Dehydroquinate. 2-Dehydro-3-deoxy-D-arabino-heptonate 7-phosphate <=> 3-Dehydroquinate + Orthophosphate (R03083, EC 4.2.3.4). Catalysed by 3-dehydroquinate synthase: B488_11320.
3. 3-Dehydroquinate <=> 3-Dehydroshikimate. 3-Dehydroquinate <=> 3-Dehydroshikimate + H2O (R03084, EC 4.2.1.10). Catalysed by 3-dehydroquinate dehydratase II: B488_00190.
4. 3-Dehydroshikimate <=> Shikimate. Reaction R02413. No gene is listed for this step.
5. Shikimate => Shikimate 3-phosphate. ATP + Shikimate <=> ADP + Shikimate 3-phosphate (R02412, EC 2.7.1.71). Catalysed by shikimate kinase: B488_11330.
6. Shikimate 3-phosphate <=> 5-O-(1-Carboxyvinyl)-3-phosphoshikimate. Phosphoenolpyruvate + Shikimate 3-phosphate <=> Orthophosphate + 5-O-(1-Carboxyvinyl)-3-phosphoshikimate (R03460, EC 2.5.1.19). Catalysed by 3-phosphoshikimate 1-carboxyvinyltransferase: B488_01100.
7. 5-O-(1-Carboxyvinyl)-3-phosphoshikimate => Chorismate. 5-O-(1-Carboxyvinyl)-3-phosphoshikimate <=> Chorismate + Orthophosphate (R01714, EC 4.2.3.5). Catalysed by chorismate synthase: B488_02250.

[Phenylalanine biosynthesis, chorismate => phenylpyruvate => phenylalanine (module M00024, partly present)]
1. Chorismate <=> Prephenate (R01715, EC 5.4.99.5). Catalysed by chorismate mutase: B488_00160.
2. Prephenate => Phenylpyruvate. Prephenate <=> Phenylpyruvate + H2O + CO2 (R01373, EC 4.2.1.51). Catalysed by prephenate dehydratase: B488_00540.
3. Phenylpyruvate <=> L-Phenylalanine. L-Phenylalanine + 2-Oxoglutarate <=> Phenylpyruvate + L-Glutamate (R00694, EC 2.6.1.1, 2.6.1.9). Catalysed by aspartate aminotransferase: B488_11550; histidinol-phosphate aminotransferase: B488_11250.

[Further reactions]
  Prephenate <=> 3-(4-Hydroxyphenyl)pyruvate. Prephenate + NAD+ <=> 3-(4-Hydroxyphenyl)pyruvate + CO2 + NADH + H+ (R01728, EC 1.3.1.12). Catalysed by cyclohexadieny/prephenate dehydrogenase: B488_11240.
  3-(4-Hydroxyphenyl)pyruvate <=> L-Tyrosine. L-Tyrosine + 2-Oxoglutarate <=> 3-(4-Hydroxyphenyl)pyruvate + L-Glutamate (R00734, EC 2.6.1.1, 2.6.1.9). Catalysed by aspartate aminotransferase: B488_11550; histidinol-phosphate aminotransferase: B488_11250.
  L-Arogenate => L-Tyrosine. L-Arogenate + NAD+ <=> L-Tyrosine + CO2 + NADH + H+ (R00732, EC 1.3.1.43). Catalysed by cyclohexadieny/prephenate dehydrogenase: B488_11240.
  L-Arogenate => L-Phenylalanine. L-Arogenate <=> L-Phenylalanine + H2O + CO2 (R00691, EC 4.2.1.51). Catalysed by prephenate dehydratase: B488_00540.
  Indoleglycerol phosphate <=> Indole. Indoleglycerol phosphate <=> Indole + D-Glyceraldehyde 3-phosphate (R02340, EC 4.2.1.20). Catalysed by tryptophan synthase alpha chain: B488_13070; tryptophan synthase beta chain: B488_13080.
  Indole => L-Tryptophan. L-Serine + Indole <=> L-Tryptophan + H2O (R00674, EC 4.2.1.20). Catalysed by tryptophan synthase alpha chain: B488_13070; tryptophan synthase beta chain: B488_13080.

[Modules complete in this genome]
  Tryptophan biosynthesis, chorismate => tryptophan (M00023)
